A KEGG organism pathway
Organism: Caballeronia sp. SBC2 (Prokaryotes > Bacteria > Betaproteobacteria > Caballeronia)
Derived from the reference map by orthology, which does not show that the pathway is active here.

Genes
- exoA (SBC2_00670): Exodeoxyribonuclease [K01142; EC 3.1.11.2]
- xthA (SBC2_13030): Exodeoxyribonuclease III [K01142; EC 3.1.11.2]
- tag (SBC2_01990): DNA-3-methyladenine glycosylase 1 [K01246; EC 3.2.2.20]
- SBC2_13810: HhH-GPD superfamily base excision DNA repair protein [K01247; EC 3.2.2.21]
- alkA (SBC2_36150): DNA-3-methyladenine glycosylase 2 [K01247; EC 3.2.2.21]
- ligA (SBC2_14430): DNA ligase [K01972; EC 6.5.1.2]
- polA (SBC2_56810): DNA polymerase I [K02335; EC 2.7.7.7]
- mutY (SBC2_03300): Adenine DNA glycosylase [K03575; EC 3.2.2.31]
- ung (SBC2_31450): Uracil-DNA glycosylase [K03648; EC 3.2.2.27]
- mug (SBC2_47820): G/U mismatch-specific DNA glycosylase [K03649; EC 3.2.2.28]
- SBC2_68570: Putative 3-methyladenine DNA glycosylase [K03652; EC 3.2.2.21]
- recJ (SBC2_13360): Single-stranded-DNA-specific exonuclease RecJ [K07462; EC 3.1.-.-]
- mutM (SBC2_03290): Formamidopyrimidine-DNA glycosylase [K10563; EC 3.2.2.23, 4.2.99.18]
- nth (SBC2_12040): Endonuclease III [K10773; EC 3.2.2.-, 4.2.99.18]
- SBC2_14220: Uracil DNA glycosylase superfamily protein [K21929; EC 3.2.2.27]
- tmung (SBC2_66290): Type-4 uracil-DNA glycosylase [K21929; EC 3.2.2.27]

Name of this pathway: Base excision repair - Caballeronia sp. SBC2
KEGG pathway caba03410
Class: Genetic Information Processing > Replication and repair
